Organism: Triticum aestivum
Source: MapMan bin assignment (PLAZA 5.0)

Genes assigned to this bin (3):
- LOC123181133 (nijmegen breakage syndrome 1 protein)
- LOC123122050 (nijmegen breakage syndrome 1 protein)
- LOC123046539 (nijmegen breakage syndrome 1 protein)

MapMan bin: DNA damage response > homologous recombination repair (HR) > DNA resection MRE11-RAD50-NBS1 (MRN) complex > component NBS1
Identifier: 14.3.3.3
Parent bin: DNA damage response > homologous recombination repair (HR) > DNA resection MRE11-RAD50-NBS1 (MRN) complex
